D-ribose degradation in Plantibacter flavus

Class: Carbohydrate metabolism. Proteins placed by automatic annotation (unreviewed entries).

Sub-pathway: D-ribose 5-phosphate from beta-D-ribopyranose
Step 2 of 2: ribokinase (EC 2.7.1.15). Genes: rbsK (EDD42_2751, A0A3N2C565)
  D-ribose + ATP = D-ribose 5-phosphate + ADP + H(+) [RHEA:13697]
